Organism: Furfurilactobacillus rossiae L1, genome GCF_013394005.1 (Bacilli); 2 of 6 orthologous groups of one pathway present.

- GlnA, Glutamine synthetase (COG0174; EC 6.3.1.2): LROSL1_RS05850 (WP_178914019.1, 446 aa)
- GltD, NADPH-dependent glutamate synthase small chain (COG0493; EC 1.4.1.13): LROSL1_RS12995 (WP_178914876.1, 410 aa)
Not found in this genome: GdhA (COG0334), GltB1 (COG0067), GltB2 (COG0069), GltB3 (COG0070)

Pathway or system: Glutamine biosynthesis.
